One subsystem of Afu_draft (panAsp-GEM), a genome-scale metabolic model of Aspergillus fumigatus: 9 reactions and 11 genes.
The model file names no subsystems; reactions are grouped by the subsystem or pathway that their identifiers have in BiGG, VMH, KEGG or MetaCyc, so a group may be only a fragment of its pathway.

1. NAD+:glycine ADP-D-ribosyltransferase (dehydroalanine-producing), EC 2.4.2.60
   NAD(+) + glycine + Protein L-cysteine → 3 H2O + nicotinamide + ADP-5-ethyl-4-methylthiazole-2-carboxylate + [Protein]-dehydroalanine  (cytoplasm)
   Genes: cluster_11004
   Rhea 55711; KEGG R10685

2. Thiamin diphosphate phosphohydrolase, EC 3.6.1.15, 3.6.1.-
   H2O + thiamin diphosphate → phosphate + TMP  (mitochondrion)
   Genes: cluster_14551
   Rhea 28001; KEGG R00615; MetaNetX MNXR104756

3. thiamin monophosphate phosphohydrolase, EC 3.1.3.1, 3.1.3.2, 3.1.3.100
   H2O + TMP → phosphate + thiamin  (extracellular)
   Genes: cluster_4276 or cluster_4699 or cluster_6912 or cluster_7392 or cluster_7932 or cluster_8220
   Rhea 47951; KEGG R02135; MetaNetX MNXR104823

4. ATP:thiamine diphosphotransferase, EC 2.7.6.2
   ATP + thiamin → thiamin diphosphate + AMP  (cytoplasm)
   Genes: cluster_13001
   Rhea 11579; KEGG R00619; MetaNetX MNXR104886

5. Thiamin diphosphate phosphohydrolase, EC 3.6.1.15, 3.6.1.-
   H2O + thiamin diphosphate → phosphate + TMP  (cytoplasm)
   Genes: cluster_14551
   Rhea 28001; KEGG R00615; MetaNetX MNXR104756

6. Thiamin hydrolase, EC 3.5.99.2
   H2O + thiamin → 5-(2-hydroxyethyl)-4-methylthiazole + 4-amino-5-hydroxymethyl-2-methylpyrimidine  (cytoplasm)
   Genes: cluster_83
   Rhea 17512; KEGG R02133

7. ATP:4-amino-5-hydroxymethyl-2-methylpyrimidine 5-phosphotransferase, EC 2.7.1.49
   ATP + 4-amino-5-hydroxymethyl-2-methylpyrimidine → ADP + 4-amino-2-methyl-5-phosphomethylpyrimidine  (cytoplasm)
   Genes: cluster_83
   Rhea 23099; KEGG R03471

8. ATP:4-amino-2-methyl-5-phosphomethylpyrimidine phosphotransferase, EC 2.7.4.7
   ATP + 4-amino-2-methyl-5-phosphomethylpyrimidine → ADP + 4-amino-2-methyl-5-diphosphomethylpyrimidine  (cytoplasm)
   Genes: cluster_83
   Rhea 19896; KEGG R04509

9. L-cysteine:[enzyme]-cysteine sulfurtransferase, EC 2.8.1.7
   L-cysteine + [Enzyme]-cysteine ⇌ L-alanine + [Enzyme]-S-sulfanylcysteine  (mitochondrion)
   Genes: cluster_6267
   Rhea 17460; KEGG R07460

Genes: cluster_11004, cluster_14551, cluster_83, cluster_4276, cluster_4699, cluster_6912, cluster_7392, cluster_7932, cluster_8220, cluster_13001, cluster_6267

Subsystem: Thiamine metabolism